Exchange/demand reaction in Paeniclostridium sordellii R26833
Subsystem of AGORA2 Paeniclostridium sordellii R26833, a genome-scale metabolic model of Paeniclostridium sordellii R26833, version 2.01. It holds 151 reactions and 110 genes.
Reactions are grouped by the subsystem they have in other AGORA2 strains.

1. Demand for ATP, Cytosolic (DM_atp_c_)
   ATP + H2O → ADP + H+ + phosphate  (cytoplasm)
   MetaNetX MNXR892

2. DNA replication (dreplication)
   → DNA replication  (cytoplasm)
   Genes: unknown gene and Paeniclostridium_sordellii_R26833__.RAST.CDS.3437 and unknown gene and Paeniclostridium_sordellii_R26833__.RAST.CDS.2329 and Paeniclostridium_sordellii_R26833__.RAST.CDS.1440 and Paeniclostridium_sordellii_R26833__.RAST.CDS.2244 and Paeniclostridium_sordellii_R26833__.RAST.CDS.2227 and Paeniclostridium_sordellii_R26833__.RAST.CDS.3383 and unknown gene and Paeniclostridium_sordellii_R26833__.RAST.CDS.1439 and Paeniclostridium_sordellii_R26833__.RAST.CDS.2712 and Paeniclostridium_sordellii_R26833__.RAST.CDS.3148 and Paeniclostridium_sordellii_R26833__.RAST.CDS.2958 and (Paeniclostridium_sordellii_R26833__.RAST.CDS.3358 or Paeniclostridium_sordellii_R26833__.RAST.CDS.2727 or Paeniclostridium_sordellii_R26833__.RAST.CDS.2897) and Paeniclostridium_sordellii_R26833__.RAST.CDS.1152 and Paeniclostridium_sordellii_R26833__.RAST.CDS.3378 and unknown gene and Paeniclostridium_sordellii_R26833__.RAST.CDS.3392 and Paeniclostridium_sordellii_R26833__.RAST.CDS.1283 and Paeniclostridium_sordellii_R26833__.RAST.CDS.3384 and (Paeniclostridium_sordellii_R26833__.RAST.CDS.1397 or Paeniclostridium_sordellii_R26833__.RAST.CDS.1475 or Paeniclostridium_sordellii_R26833__.RAST.CDS.2963) and unknown gene and Paeniclostridium_sordellii_R26833__.RAST.CDS.3380

3. Protein biosynthesis (pbiosynthesis)
   → Protein biosynthesis  (cytoplasm)
   Genes: Paeniclostridium_sordellii_R26833__.RAST.CDS.2316 and Paeniclostridium_sordellii_R26833__.RAST.CDS.1077 and Paeniclostridium_sordellii_R26833__.RAST.CDS.1058 and Paeniclostridium_sordellii_R26833__.RAST.CDS.1046 and Paeniclostridium_sordellii_R26833__.RAST.CDS.1984 and Paeniclostridium_sordellii_R26833__.RAST.CDS.2236 and Paeniclostridium_sordellii_R26833__.RAST.CDS.3084 and unknown gene and Paeniclostridium_sordellii_R26833__.RAST.CDS.1060 and Paeniclostridium_sordellii_R26833__.RAST.CDS.1033 and Paeniclostridium_sordellii_R26833__.RAST.CDS.1150 and Paeniclostridium_sordellii_R26833__.RAST.CDS.1037 and Paeniclostridium_sordellii_R26833__.RAST.CDS.2327 and Paeniclostridium_sordellii_R26833__.RAST.CDS.1055 and Paeniclostridium_sordellii_R26833__.RAST.CDS.1363 and Paeniclostridium_sordellii_R26833__.RAST.CDS.1488 and (Paeniclostridium_sordellii_R26833__.RAST.CDS.3032 or Paeniclostridium_sordellii_R26833__.RAST.CDS.969) and unknown gene and Paeniclostridium_sordellii_R26833__.RAST.CDS.1062 and Paeniclostridium_sordellii_R26833__.RAST.CDS.1057 and Paeniclostridium_sordellii_R26833__.RAST.CDS.1047 and Paeniclostridium_sordellii_R26833__.RAST.CDS.2347 and Paeniclostridium_sordellii_R26833__.RAST.CDS.1063 and Paeniclostridium_sordellii_R26833__.RAST.CDS.1054 and Paeniclostridium_sordellii_R26833__.RAST.CDS.1049 and Paeniclostridium_sordellii_R26833__.RAST.CDS.3083 and Paeniclostridium_sordellii_R26833__.RAST.CDS.1249 and Paeniclostridium_sordellii_R26833__.RAST.CDS.3377 and Paeniclostridium_sordellii_R26833__.RAST.CDS.2994 and Paeniclostridium_sordellii_R26833__.RAST.CDS.1042 and unknown gene and Paeniclostridium_sordellii_R26833__.RAST.CDS.1065 and (Paeniclostridium_sordellii_R26833__.RAST.CDS.2993 or Paeniclostridium_sordellii_R26833__.RAST.CDS.850) and Paeniclostridium_sordellii_R26833__.RAST.CDS.1050 and Paeniclostridium_sordellii_R26833__.RAST.CDS.2305 and Paeniclostridium_sordellii_R26833__.RAST.CDS.1284 and Paeniclostridium_sordellii_R26833__.RAST.CDS.3092 and Paeniclostridium_sordellii_R26833__.RAST.CDS.1072 and Paeniclostridium_sordellii_R26833__.RAST.CDS.3076 and Paeniclostridium_sordellii_R26833__.RAST.CDS.1039 and Paeniclostridium_sordellii_R26833__.RAST.CDS.1073 and Paeniclostridium_sordellii_R26833__.RAST.CDS.1064 and Paeniclostridium_sordellii_R26833__.RAST.CDS.3274 and Paeniclostridium_sordellii_R26833__.RAST.CDS.2344 and Paeniclostridium_sordellii_R26833__.RAST.CDS.1349 and (Paeniclostridium_sordellii_R26833__.RAST.CDS.3406 or Paeniclostridium_sordellii_R26833__.RAST.CDS.318) and Paeniclostridium_sordellii_R26833__.RAST.CDS.3088 and Paeniclostridium_sordellii_R26833__.RAST.CDS.1074 and Paeniclostridium_sordellii_R26833__.RAST.CDS.2645 and Paeniclostridium_sordellii_R26833__.RAST.CDS.1038 and Paeniclostridium_sordellii_R26833__.RAST.CDS.3353 and Paeniclostridium_sordellii_R26833__.RAST.CDS.1059 and Paeniclostridium_sordellii_R26833__.RAST.CDS.1251 and Paeniclostridium_sordellii_R26833__.RAST.CDS.3449 and Paeniclostridium_sordellii_R26833__.RAST.CDS.1362 and Paeniclostridium_sordellii_R26833__.RAST.CDS.2240 and Paeniclostridium_sordellii_R26833__.RAST.CDS.1056 and Paeniclostridium_sordellii_R26833__.RAST.CDS.2919 and Paeniclostridium_sordellii_R26833__.RAST.CDS.1052 and Paeniclostridium_sordellii_R26833__.RAST.CDS.1082 and (Paeniclostridium_sordellii_R26833__.RAST.CDS.859 or Paeniclostridium_sordellii_R26833__.RAST.CDS.1121) and Paeniclostridium_sordellii_R26833__.RAST.CDS.3359 and Paeniclostridium_sordellii_R26833__.RAST.CDS.1043 and Paeniclostridium_sordellii_R26833__.RAST.CDS.3282 and Paeniclostridium_sordellii_R26833__.RAST.CDS.3357 and Paeniclostridium_sordellii_R26833__.RAST.CDS.1053 and Paeniclostridium_sordellii_R26833__.RAST.CDS.1083 and Paeniclostridium_sordellii_R26833__.RAST.CDS.1061 and Paeniclostridium_sordellii_R26833__.RAST.CDS.1048 and Paeniclostridium_sordellii_R26833__.RAST.CDS.1066 and (Paeniclostridium_sordellii_R26833__.RAST.CDS.1075 or Paeniclostridium_sordellii_R26833__.RAST.CDS.2815) and unknown gene and Paeniclostridium_sordellii_R26833__.RAST.CDS.1263 and Paeniclostridium_sordellii_R26833__.RAST.CDS.1425 and Paeniclostridium_sordellii_R26833__.RAST.CDS.3089 and Paeniclostridium_sordellii_R26833__.RAST.CDS.1119 and Paeniclostridium_sordellii_R26833__.RAST.CDS.1051

4. RNA transcription (rtranscription)
   → RNA transcription  (cytoplasm)
   Genes: unknown gene and Paeniclostridium_sordellii_R26833__.RAST.CDS.1480 and Paeniclostridium_sordellii_R26833__.RAST.CDS.1040 and (Paeniclostridium_sordellii_R26833__.RAST.CDS.2713 or Paeniclostridium_sordellii_R26833__.RAST.CDS.1957) and Paeniclostridium_sordellii_R26833__.RAST.CDS.2276 and Paeniclostridium_sordellii_R26833__.RAST.CDS.1076 and Paeniclostridium_sordellii_R26833__.RAST.CDS.3376 and Paeniclostridium_sordellii_R26833__.RAST.CDS.2246 and unknown genes and Paeniclostridium_sordellii_R26833__.RAST.CDS.1041 and Paeniclostridium_sordellii_R26833__.RAST.CDS.2237 and unknown gene

Boundary reactions, cytoplasm, leaves the system: 4-Hydroxy-benzyl alcohol; 5-deoxyribose; Hydroquinone; Biotin.

Boundary reactions, extracellular, both ways: meso-2,6-Diaminoheptanedioate; 4-Aminobutanoate; L-cysteate(1-); Acetate; Acetaldehyde; N-acetyl-D-glucosamine; Adenosine; Adenosylcobalamin; D-alanine; L-alanine; L-alanyl-L-aspartate; L-alanyl-L-glutamine; L-alanyl-L-glutamate; L-alanylglycine; L-alanyl-L-histidine; L-alanyl-L-leucine; L-alanyl-L-threonine; Arbutin; L-arginine; Arsenobetaine; arsenite; arsenate; L-aspartate; (R)-3-hydroxybutyrate; Biotin; Butyrate; butanesulfonate; calcium(2+); Cob(I)alamin; Cob(II)alamin; Cadmium; cellobiose; L-cysteinylglycine; Methanethiol; Chloride; Carbon dioxide; Co2+; chromate; Cu2+; Cytidine; 2-deoxyadenosine; Deoxycytidine; Deoxyguanosine; Deoxyinosine; 2-deoxy-D-ribose; Deoxyuridine; ethanesulfonate; Ethanol; Fe2+; Fe3+; Ferrichrome; Folate; Formate; D-Fructose; galactitol; D-Glucosamine; D-glucose; L-glutamate; Glycine; Glycyl-L-asparagine; Glycyl-L-aspartate; glycine betaine; Glycerol; Glycerol 3-phosphate; Gly-Cys; Glycyl-L-glutamine; Glycyl-L-glutamate; Glycylleucine; Glycyl-L-methionine; Glycylphenylalanine; Glycylproline; Glycyl-L-tyrosine; proton; Hydrogen; Water; hexanesulfonate; Hg2+; L-histidine; Hypoxanthine; L-isoleucine; Indole; Inosine; Isethionic acid; Isobutyrate, 2-Methylpropanoate; Isocaproate; Isovalerate, 3-Methylbutanoate; potassium; D-lactate; L-leucine; L-lysine; Maltose; D-Mannose; L-methionine; L-methionyl-L-alanine; magnesium; Mn2+; D-Mannitol; 3-(n-Morpholino)Propanesulfonic Acid; Menaquinone 7; methanesulfonate; Sodium; Nicotinate; Ammonium; Nitrate; O2; Ornithine; phenylacetate; Lead; L-phenylalanine; Protoheme; keto-phenylpyruvate; hydrogenphosphate; (R)-Pantothenate; Propionate; L-proline; Putrescine; Ubiquinone-8; D-ribose; Riboflavin; Salicin; D-glucitol; D-serine; L-serine; Siroheme; sulfate; Spermidine; Succinate; Sucrose; sulfoacetate; Taurine; Thiamin; L-threonine; Thymidine; Trehalose; L-tryptophan; L-tyrosine; uracil; Urea; Uridine; L-valine; Zinc.

Boundary reactions, cytoplasm, both ways: Produced biomass; Peptidoglycan polymer (n-1 subunits).

Genes: Paeniclostridium_sordellii_R26833__.RAST.CDS.3437, Paeniclostridium_sordellii_R26833__.RAST.CDS.2329, Paeniclostridium_sordellii_R26833__.RAST.CDS.1440, Paeniclostridium_sordellii_R26833__.RAST.CDS.2244, Paeniclostridium_sordellii_R26833__.RAST.CDS.2227, Paeniclostridium_sordellii_R26833__.RAST.CDS.3383, Paeniclostridium_sordellii_R26833__.RAST.CDS.1439, Paeniclostridium_sordellii_R26833__.RAST.CDS.2712, Paeniclostridium_sordellii_R26833__.RAST.CDS.3148, Paeniclostridium_sordellii_R26833__.RAST.CDS.2958, Paeniclostridium_sordellii_R26833__.RAST.CDS.3358, Paeniclostridium_sordellii_R26833__.RAST.CDS.2727, Paeniclostridium_sordellii_R26833__.RAST.CDS.2897, Paeniclostridium_sordellii_R26833__.RAST.CDS.1152, Paeniclostridium_sordellii_R26833__.RAST.CDS.3378, Paeniclostridium_sordellii_R26833__.RAST.CDS.3392, Paeniclostridium_sordellii_R26833__.RAST.CDS.1283, Paeniclostridium_sordellii_R26833__.RAST.CDS.3384, Paeniclostridium_sordellii_R26833__.RAST.CDS.1397, Paeniclostridium_sordellii_R26833__.RAST.CDS.1475, Paeniclostridium_sordellii_R26833__.RAST.CDS.2963, Paeniclostridium_sordellii_R26833__.RAST.CDS.3380, Paeniclostridium_sordellii_R26833__.RAST.CDS.2316, Paeniclostridium_sordellii_R26833__.RAST.CDS.1077, Paeniclostridium_sordellii_R26833__.RAST.CDS.1058, Paeniclostridium_sordellii_R26833__.RAST.CDS.1046, Paeniclostridium_sordellii_R26833__.RAST.CDS.1984, Paeniclostridium_sordellii_R26833__.RAST.CDS.2236, Paeniclostridium_sordellii_R26833__.RAST.CDS.3084, Paeniclostridium_sordellii_R26833__.RAST.CDS.1060, Paeniclostridium_sordellii_R26833__.RAST.CDS.1033, Paeniclostridium_sordellii_R26833__.RAST.CDS.1150, Paeniclostridium_sordellii_R26833__.RAST.CDS.1037, Paeniclostridium_sordellii_R26833__.RAST.CDS.2327, Paeniclostridium_sordellii_R26833__.RAST.CDS.1055, Paeniclostridium_sordellii_R26833__.RAST.CDS.1363, Paeniclostridium_sordellii_R26833__.RAST.CDS.1488, Paeniclostridium_sordellii_R26833__.RAST.CDS.3032, Paeniclostridium_sordellii_R26833__.RAST.CDS.969, Paeniclostridium_sordellii_R26833__.RAST.CDS.1062, Paeniclostridium_sordellii_R26833__.RAST.CDS.1057, Paeniclostridium_sordellii_R26833__.RAST.CDS.1047, Paeniclostridium_sordellii_R26833__.RAST.CDS.2347, Paeniclostridium_sordellii_R26833__.RAST.CDS.1063, Paeniclostridium_sordellii_R26833__.RAST.CDS.1054, Paeniclostridium_sordellii_R26833__.RAST.CDS.1049, Paeniclostridium_sordellii_R26833__.RAST.CDS.3083, Paeniclostridium_sordellii_R26833__.RAST.CDS.1249, Paeniclostridium_sordellii_R26833__.RAST.CDS.3377, Paeniclostridium_sordellii_R26833__.RAST.CDS.2994, Paeniclostridium_sordellii_R26833__.RAST.CDS.1042, Paeniclostridium_sordellii_R26833__.RAST.CDS.1065, Paeniclostridium_sordellii_R26833__.RAST.CDS.2993, Paeniclostridium_sordellii_R26833__.RAST.CDS.850, Paeniclostridium_sordellii_R26833__.RAST.CDS.1050, Paeniclostridium_sordellii_R26833__.RAST.CDS.2305, Paeniclostridium_sordellii_R26833__.RAST.CDS.1284, Paeniclostridium_sordellii_R26833__.RAST.CDS.3092, Paeniclostridium_sordellii_R26833__.RAST.CDS.1072, Paeniclostridium_sordellii_R26833__.RAST.CDS.3076, Paeniclostridium_sordellii_R26833__.RAST.CDS.1039, Paeniclostridium_sordellii_R26833__.RAST.CDS.1073, Paeniclostridium_sordellii_R26833__.RAST.CDS.1064, Paeniclostridium_sordellii_R26833__.RAST.CDS.3274, Paeniclostridium_sordellii_R26833__.RAST.CDS.2344, Paeniclostridium_sordellii_R26833__.RAST.CDS.1349, Paeniclostridium_sordellii_R26833__.RAST.CDS.3406, Paeniclostridium_sordellii_R26833__.RAST.CDS.318, Paeniclostridium_sordellii_R26833__.RAST.CDS.3088, Paeniclostridium_sordellii_R26833__.RAST.CDS.1074, Paeniclostridium_sordellii_R26833__.RAST.CDS.2645, Paeniclostridium_sordellii_R26833__.RAST.CDS.1038, Paeniclostridium_sordellii_R26833__.RAST.CDS.3353, Paeniclostridium_sordellii_R26833__.RAST.CDS.1059, Paeniclostridium_sordellii_R26833__.RAST.CDS.1251, Paeniclostridium_sordellii_R26833__.RAST.CDS.3449, Paeniclostridium_sordellii_R26833__.RAST.CDS.1362, Paeniclostridium_sordellii_R26833__.RAST.CDS.2240, Paeniclostridium_sordellii_R26833__.RAST.CDS.1056, Paeniclostridium_sordellii_R26833__.RAST.CDS.2919, Paeniclostridium_sordellii_R26833__.RAST.CDS.1052, Paeniclostridium_sordellii_R26833__.RAST.CDS.1082, Paeniclostridium_sordellii_R26833__.RAST.CDS.859, Paeniclostridium_sordellii_R26833__.RAST.CDS.1121, Paeniclostridium_sordellii_R26833__.RAST.CDS.3359, Paeniclostridium_sordellii_R26833__.RAST.CDS.1043, Paeniclostridium_sordellii_R26833__.RAST.CDS.3282, Paeniclostridium_sordellii_R26833__.RAST.CDS.3357, Paeniclostridium_sordellii_R26833__.RAST.CDS.1053, Paeniclostridium_sordellii_R26833__.RAST.CDS.1083, Paeniclostridium_sordellii_R26833__.RAST.CDS.1061, Paeniclostridium_sordellii_R26833__.RAST.CDS.1048, Paeniclostridium_sordellii_R26833__.RAST.CDS.1066, Paeniclostridium_sordellii_R26833__.RAST.CDS.1075, Paeniclostridium_sordellii_R26833__.RAST.CDS.2815, Paeniclostridium_sordellii_R26833__.RAST.CDS.1263, Paeniclostridium_sordellii_R26833__.RAST.CDS.1425, Paeniclostridium_sordellii_R26833__.RAST.CDS.3089, Paeniclostridium_sordellii_R26833__.RAST.CDS.1119, Paeniclostridium_sordellii_R26833__.RAST.CDS.1051, Paeniclostridium_sordellii_R26833__.RAST.CDS.1480, Paeniclostridium_sordellii_R26833__.RAST.CDS.1040, Paeniclostridium_sordellii_R26833__.RAST.CDS.2713, Paeniclostridium_sordellii_R26833__.RAST.CDS.1957, Paeniclostridium_sordellii_R26833__.RAST.CDS.2276, Paeniclostridium_sordellii_R26833__.RAST.CDS.1076, Paeniclostridium_sordellii_R26833__.RAST.CDS.3376, Paeniclostridium_sordellii_R26833__.RAST.CDS.2246, Paeniclostridium_sordellii_R26833__.RAST.CDS.1041, Paeniclostridium_sordellii_R26833__.RAST.CDS.2237